# Butanoate metabolism - Veillonella rodentium
KEGG pathway vrm00650
Organism: Veillonella rodentium (Prokaryotes > Bacteria > other Bacillota > Veillonella)
Projected from a reference pathway through KEGG orthologs, so not all of it need apply to this organism.
Class: Metabolism > Carbohydrate metabolism

## Reactions
  Acetyl-CoA <=> Acetoacetyl-CoA. 2 Acetyl-CoA <=> CoA + Acetoacetyl-CoA (R00238, EC 2.3.1.9). Catalysed by acetyl-CoA C-acetyltransferase: paaJ (44547418_00672).
  Succinate <=> Fumarate. Quinone + Succinate <=> Hydroquinone + Fumarate (R02164, EC 1.3.5.1). Catalysed by succinate dehydrogenase iron-sulfur subunit: frdB (44547418_01797); succinate dehydrogenase cytochrome b subunit: 44547418_01796.
  Pyruvate => Acetyl-CoA. Acetyl-CoA + Formate <=> CoA + Pyruvate (R00212, EC 2.3.1.54). Catalysed by formate C-acetyltransferase: pflB_2 (44547418_00273).
  Pyruvate => (S)-2-Acetolactate. (S)-2-Acetolactate + CO2 <=> 2 Pyruvate (R00226, EC 2.2.1.6). Catalysed by acetolactate synthase I/II/III large subunit: ilvB_2 (44547418_01516), ilvB_1 (44547418_01396); acetolactate synthase I/III small subunit: ilvH_2 (44547418_01515), ilvH_1 (44547418_01395).
  Pyruvate => Acetyl-CoA. 2 Reduced ferredoxin + Acetyl-CoA + CO2 + 2 H+ <=> 2 Oxidized ferredoxin + Pyruvate + CoA (R01196, EC 1.2.7.1, 1.2.7.11). Catalysed by 2-oxoglutarate/2-oxoacid ferredoxin oxidoreductase subunit alpha: 44547418_01555; 2-oxoglutarate/2-oxoacid ferredoxin oxidoreductase subunit beta: porB (44547418_01554); pyruvate-ferredoxin/flavodoxin oxidoreductase: porA (44547418_01482).
  Glutaconyl-1-CoA => Crotonoyl-CoA. Glutaconyl-1-CoA <=> Crotonoyl-CoA + CO2 (R03028, EC 1.3.8.6, 7.2.4.5). Catalysed by carboxybiotin decarboxylase: gcdB (44547418_01322); glutaconyl-CoA/methylmalonyl-CoA decarboxylase subunit gamma: gcdC (44547418_01323); glutaconyl-CoA/methylmalonyl-CoA decarboxylase subunit delta: 44547418_01325.
  Succinyl-CoA <=> Succinate. Succinyl-CoA + Acetate <=> Acetyl-CoA + Succinate (R10343, EC 2.8.3.18). Catalysed by succinyl-CoA:acetate CoA-transferase: scpC (44547418_01331).

## Compounds on the reference map, across all species
Pyruvate; Acetyl-CoA; L-Glutamate; 2-Oxoglutarate; Succinate; Succinyl-CoA; Fumarate; Methanol; Butanoyl-CoA; Acetoacetate; Acetone; Succinate semialdehyde; Butanoic acid; Acetoacetyl-CoA; 4-Aminobutanoate; (S)-3-Hydroxy-3-methylglutaryl-CoA; (R)-Malate; Diacetyl; (R)-Acetoin; Crotonoyl-CoA; 4-Hydroxybutanoic acid; (R)-3-Hydroxybutanoate; (S)-3-Hydroxybutanoyl-CoA; Maleic acid; Butanal; (S)-Acetoin; Propan-2-ol; Vinylacetyl-CoA; Glutaconyl-1-CoA; Butanoylphosphate; 2-Hydroxyglutarate; (R,R)-Butane-2,3-diol; (S,S)-Butane-2,3-diol; 2-Hydroxyglutaryl-CoA; (R)-3-Hydroxybutanoyl-CoA; (R)-3-((R)-3-Hydroxybutanoyloxy)butanoate; (S)-2-Acetolactate; 1-Butanol; Poly-beta-hydroxybutyrate; 3-Butynoate; 3-Butyn-1-al; 3-Butyn-1-ol; 4-Hydroxybutyryl-CoA; Methyl acetate; meso-2,3-Butanediol; Propane; Butane

## Related pathways
  Glycolysis / Gluconeogenesis; Citrate cycle (TCA cycle); Alanine, aspartate and glutamate metabolism; Arginine and proline metabolism; Pyruvate metabolism; Vitamin B6 metabolism
